Organism: Flavobacterium xinjiangense. Proteins placed by automatic annotation (unreviewed entries).

Sub-pathway: L-lysine from L-alpha-aminoadipate (fungal route)
Step 3 of 3: saccharopine dehydrogenase (NAD(+), L-lysine-forming) (EC 1.5.1.7). Genes: SAMN05216269_10448 (A0A1M7I997)
  L-saccharopine + NAD(+) + H2O = L-lysine + 2-oxoglutarate + NADH + H(+) [RHEA:12440]

Pathway: L-lysine biosynthesis via AAA pathway (amino-acid biosynthesis) in Flavobacterium xinjiangense.
